Organism: Pseudooceanicola albus. Proteins placed by automatic annotation (unreviewed entries).

Sub-pathway: AMP from IMP
Step 1 of 2: adenylosuccinate synthase (EC 6.3.4.4). Genes: purA (GR170_01655, A0A6L7FXN4)
  IMP + L-aspartate + GTP = N(6)-(1,2-dicarboxyethyl)-AMP + GDP + phosphate + 2 H(+) [RHEA:15753]
Step 2 of 2: adenylosuccinate lyase (EC 4.3.2.2). Genes: GR170_23600 (A0A6L7GDI1)
  N(6)-(1,2-dicarboxyethyl)-AMP = fumarate + AMP [RHEA:16853]
  (2S)-2-[5-amino-1-(5-phospho-beta-D-ribosyl)imidazole-4-carboxamido]succinate = 5-amino-1-(5-phospho-beta-D-ribosyl)imidazole-4-carboxamide + fumarate [RHEA:23920]

Pathway: AMP biosynthesis via de novo pathway (purine metabolism) in Pseudooceanicola albus.
